One subsystem of EMBL GEMs Lysinimicrobium flavum NBRC 109391, a genome-scale metabolic model of Lysinimicrobium flavum NBRC 109391: 24 reactions and 12 genes.
The model file names no subsystems; reactions are grouped by the subsystem or pathway that their identifiers have in BiGG, VMH, KEGG or MetaCyc, so a group may be only a fragment of its pathway.

- Acetoacetate [extracellular space] + H+ [extracellular space] <=> Acetoacetate [cytosol] + H+ [cytosol]. Acetoacetate transport via proton symport, no gene assigned.
- Acetaldehyde [extracellular space] <=> Acetaldehyde [cytosol]. Acetaldehyde reversible transport, spontaneous (no gene).
- L-Alanine [extracellular space] + H+ [extracellular space] <=> L-Alanine [cytosol] + H+ [cytosol]. L alanine reversible transport via proton symport, encoded by WP_062293588.1.
- L-Arginine [extracellular space] + H+ [extracellular space] => L-Arginine [cytosol] + H+ [cytosol]. L arganine reversible transport via proton symport, encoded by WP_062291666.1.
- L-Aspartate [extracellular space] + 3 H+ [extracellular space] => L-Aspartate [cytosol] + 3 H+ [cytosol]. L-asparate transport via proton symport (3 H), encoded by WP_062291170.1.
- Benzoate [extracellular space] <=> Benzoate [cytosol]. Benzoate transport (diffusion), spontaneous (no gene).
- CO2 [extracellular space] <=> CO2 [cytosol]. CO2 transporter via diffusion, spontaneous (no gene).
- H+ [extracellular space] + D-Lactate [extracellular space] <=> H+ [cytosol] + D-Lactate [cytosol]. D lactate transport via proton symport, encoded by WP_062294687.1.
- ATP [cytosol] + H2O [cytosol] + Deoxyribose [extracellular space] => ADP [cytosol] + H+ [cytosol] + Phosphate [cytosol] + Deoxyribose [cytosol]. Deoxyribose transport via ABC system, no gene assigned.
- Fumarate [extracellular space] + 3 H+ [extracellular space] => Fumarate [cytosol] + 3 H+ [cytosol]. Fumarate transport via proton symport (3 H), encoded by WP_062291170.1.
- Guanine [extracellular space] + H+ [extracellular space] => Guanine [cytosol] + H+ [cytosol]. Guanine reversible transport via proton symport, encoded by WP_062294062.1.
- H2O [extracellular space] <=> H2O [cytosol]. H2O transport via diffusion, encoded by WP_082110124.1 (can also be spontaneous).
- Hydrogen sulfide [extracellular space] <=> Hydrogen sulfide [cytosol]. H2St, spontaneous (no gene).
- H+ [extracellular space] + Hypoxanthine [extracellular space] => H+ [cytosol] + Hypoxanthine [cytosol]. Hypoxanthine reversible transport via proton symport, encoded by WP_062294062.1.
- H+ [extracellular space] + Potassium [extracellular space] => H+ [cytosol] + Potassium [cytosol]. Potassium reversible transport  via proton symport, encoded by WP_062292572.1 or WP_062294233.1 or (WP_062294231.1 and WP_062294233.1).
- H+ [extracellular space] + Lactose [extracellular space] <=> H+ [cytosol] + Lactose [cytosol]. Lactose transport via proton symport, encoded by WP_082110169.1.
- 3 H+ [extracellular space] + L-Malate [extracellular space] => 3 H+ [cytosol] + L-Malate [cytosol]. Malate transport via proton symport (3 H), encoded by WP_062291170.1.
- H+ [extracellular space] + Melibiose [extracellular space] => H+ [cytosol] + Melibiose [cytosol]. Melibiose transport in via symport, no gene assigned.
- Sodium [cytosol] + H+ [extracellular space] => H+ [cytosol] + Sodium [extracellular space]. Sodium proton antiporter  HNA is 11, encoded by WP_062287364.1.
- Ammonium [extracellular space] <=> Ammonium [cytosol]. Ammonia reversible transport, encoded by WP_062287298.1 (can also be spontaneous).
- O2 [extracellular space] <=> O2 [cytosol]. O2 transport  diffusion, spontaneous (no gene).
- Spermidine [cytosol] + H+ [extracellular space] => H+ [cytosol] + Spermidine [extracellular space]. Spermidine transport out via proton antiport, no gene assigned.
- 3 H+ [extracellular space] + Succinate [extracellular space] => 3 H+ [cytosol] + Succinate [cytosol]. Succintate transport via proton symport (3 H), encoded by WP_062291170.1.
- H+ [extracellular space] + Thiamin [extracellular space] => H+ [cytosol] + Thiamin [cytosol]. Thiamine transport in via proton symport, no gene assigned.

Genes: WP_062293588.1, WP_062291666.1, WP_062291170.1, WP_062294687.1, WP_062294062.1, WP_082110124.1, WP_062292572.1, WP_062294233.1, WP_062294231.1, WP_082110169.1, WP_062287364.1, WP_062287298.1

Subsystem: Transport, extracellular